# Carbohydrate metabolism > sucrose metabolism > translocation

Organism: Secale cereale
Source: MapMan bin assignment (PLAZA 5.0)

Carbohydrate metabolism > sucrose metabolism > translocation > sucrose transporter (1):
- GWHGASIY034473

Identifier: 3.1.3
Parent bin: Carbohydrate metabolism > sucrose metabolism
Child terms with annotated genes: Carbohydrate metabolism > sucrose metabolism > translocation > sucrose transporter (1)
